L-leucine biosynthesis in Salegentibacter echinorum

Class: Amino-acid biosynthesis. Proteins placed by automatic annotation (unreviewed entries).

Sub-pathway: L-leucine from 3-methyl-2-oxobutanoate
Step 2 of 4: 3-isopropylmalate dehydratase (EC 4.2.1.33). Genes: leuD (SAMN05444483_10392, A0A1M5F9U3), leuC (SAMN05444483_10393, A0A1M5FA54)
  (2R,3S)-3-isopropylmalate = (2S)-2-isopropylmalate [RHEA:32287]
Step 3 of 4: 3-isopropylmalate dehydrogenase (EC 1.1.1.85). Genes: leuB (SAMN05444483_10391, A0A1M5FAB6)
  (2R,3S)-3-isopropylmalate + NAD(+) = 4-methyl-2-oxopentanoate + CO2 + NADH [RHEA:32271]
